Organism: Breznakibacter xylanolyticus. Proteins placed by automatic annotation (unreviewed entries).

Member: galactokinase (EC 2.7.1.6). Genes: galK (LX69_02408, A0A2W7N1W2)
  alpha-D-galactose + ATP = alpha-D-galactose 1-phosphate + ADP + H(+) [RHEA:13553]
Member: UDP-glucose--hexose-1-phosphate uridylyltransferase (EC 2.7.7.12). Genes: LX69_02409 (A0A2W7NMJ9)
  alpha-D-galactose 1-phosphate + UDP-alpha-D-glucose = alpha-D-glucose 1-phosphate + UDP-alpha-D-galactose [RHEA:13989]
Member: UDP-glucose 4-epimerase (EC 5.1.3.2). Genes: LX69_03291 (A0A2W7MSJ6)
  UDP-alpha-D-glucose = UDP-alpha-D-galactose [RHEA:22168]

Pathway: galactose metabolism (carbohydrate metabolism) in Breznakibacter xylanolyticus.
